Lipids in Litoreibacter arenae DSM 19593
Subsystem of EMBL GEMs Litoreibacter arenae DSM 19593, a genome-scale metabolic model of Litoreibacter arenae DSM 19593. It holds 5 reactions and 2 genes.
The model file names no subsystems; reactions are grouped by the subsystem or pathway that their identifiers have in BiGG, VMH, KEGG or MetaCyc, so a group may be only a fragment of its pathway.

1. Acetyl CoA C acyltransferase  decanoyl CoA (ACACT5r_1), EC 2.3.1.16
   Acetyl-CoA + Decanoyl CoA ⇌ 3-Oxododecanoyl-CoA + CoA  (cytosol)

2. Acetyl CoA C acyltransferase  dodecanoyl CoA (ACACT6r_1)
   Acetyl-CoA + Dodecanoyl CoA n C120CoA ⇌ 3-Oxotetradecanoyl-CoA + CoA  (cytosol)

3. Acyl CoA dehydrogenase  2 methylbutnoyl CoA (ACOAD20), EC 1.3.99.2
   O2 + 2 2-Methylbutanoyl-CoA → 2 H2O + 2 Trans-2-Methylbut-2-enoyl-CoA  (cytosol)
   Genes: WP_021102176.1

4. Acyl CoA dehydrogenase  decanoyl CoA (ACOAD4_1), EC 1.1.1, 1.3.99.3
   NAD+ + Decanoyl CoA ⇌ Trans-Dec-2-enoyl-CoA + H+ + NADH  (cytosol)
   Genes: WP_021100516.1 or WP_021102176.1

5. Acyl CoA dehydrogenase  dodecanoyl CoA (ACOAD5_1)
   NAD+ + Dodecanoyl CoA n C120CoA ⇌ H+ + NADH + Trans Dodec 2 enoyl CoA  (cytosol)
   Genes: WP_021100516.1 or WP_021102176.1

Genes: WP_021102176.1, WP_021100516.1